L-proline degradation into L-glutamate in Euzebya pacifica

Class: Amino-acid degradation. Proteins placed by automatic annotation (unreviewed entries).

Sub-pathway: L-glutamate from L-proline
Step 2 of 2: L-glutamate gamma-semialdehyde dehydrogenase (EC 1.2.1.88). Genes: DVS28_a2217 (A0A346XXF2)
  L-glutamate 5-semialdehyde + NAD(+) + H2O = L-glutamate + NADH + 2 H(+) [RHEA:30235]
